FMN biosynthesis in Actinacidiphila reveromycinica

Class: Cofactor biosynthesis. Proteins placed by automatic annotation (unreviewed entries).

Sub-pathway: FMN from riboflavin (ATP route)
Step 1 of 1: riboflavin kinase (EC 2.7.1.26); FAD synthase (EC 2.7.7.2). Genes: RVR_7641 (A0A7U3UX88)
  riboflavin + ATP = FMN + ADP + H(+) [RHEA:14357]
  FMN + ATP + H(+) = FAD + diphosphate [RHEA:17237]
